# Chloroalkane and chloroalkene degradation - Leucobacter triazinivorans
KEGG pathway ltr00625
Organism: Leucobacter triazinivorans (Prokaryotes > Bacteria > Actinomycetota > Leucobacter)
The steps and any description are KEGG's general ones. This genome's genes are matched to them by orthology.
Class: Metabolism > Xenobiotics biodegradation and metabolism

## Reactions
* Formaldehyde => Formate. Formaldehyde + NAD+ + H2O <=> Formate + NADH + H+ (R00604, EC 1.2.1.46). Catalysed by glutathione-independent formaldehyde dehydrogenase: fdhA (EVS81_11285).
* Chloroacetaldehyde => Chloroacetic acid. Chloroacetaldehyde + NAD+ + H2O <=> Chloroacetic acid + NADH + H+ (R05286, EC 1.2.1.3). Catalysed by aldehyde dehydrogenase (NAD+): EVS81_11830.
* trans-3-Chloro-2-propene-1-ol => trans-3-Chloroallyl aldehyde. trans-3-Chloro-2-propene-1-ol + NAD+ <=> trans-3-Chloroallyl aldehyde + NADH + H+ (R05233, EC 1.1.1.1). Catalysed by S-(hydroxymethyl)glutathione dehydrogenase / alcohol dehydrogenase: EVS81_04900, EVS81_05875, EVS81_09625, EVS81_13970, EVS81_04465, EVS81_06515; alcohol dehydrogenase, propanol-preferring: EVS81_07705.
* trans-3-Chloroallyl aldehyde => trans-3-Chloroacrylic acid. trans-3-Chloroallyl aldehyde + H2O <=> trans-3-Chloroacrylic acid + 2 H+ (R05237, EC 1.2.1.3). Catalysed by aldehyde dehydrogenase (NAD+): EVS81_11830.
* cis-3-Chloro-2-propene-1-ol => cis-3-Chloroallyl aldehyde. cis-3-Chloro-2-propene-1-ol + NAD+ <=> cis-3-Chloroallyl aldehyde + NADH + H+ (R05234, EC 1.1.1.1). Catalysed by S-(hydroxymethyl)glutathione dehydrogenase / alcohol dehydrogenase: EVS81_04900, EVS81_05875, EVS81_09625, EVS81_13970, EVS81_04465, EVS81_06515; alcohol dehydrogenase, propanol-preferring: EVS81_07705.
* cis-3-Chloroallyl aldehyde => cis-3-Chloroacrylic acid. cis-3-Chloroallyl aldehyde + H2O <=> cis-3-Chloroacrylic acid + 2 H+ (R05238, EC 1.2.1.3). Catalysed by aldehyde dehydrogenase (NAD+): EVS81_11830.
